Organism: Onychostoma macrolepis. Proteins placed by automatic annotation (unreviewed entries).

Other members. Genes: G5714_016978 (A0A7J6C4H6), G5714_012696 (A0A7J6CHU3), G5714_000455 (A0A7J6DHZ2)

Pathway: sulfate assimilation (sulfur metabolism) in Onychostoma macrolepis.
